# Protein modification > phosphorylation > TKL protein kinase superfamily > G-Lectin protein kinase families > protein kinase (SD-2)

Organism: Lotus japonicus
Source: MapMan bin assignment (PLAZA 5.0)

Genes assigned to this bin (18):
Lj1g0002739, Lj1g0008221, Lj1g0014820, Lj1g0016161, Lj1g0021949, Lj2g0020591, Lj3g0004643, Lj3g0007077, Lj3g0008014, Lj3g0010627, Lj3g0020922, Lj3g0022501, Lj4g0011837, Lj4g0016941, Lj5g0012672, Lj5g0016167, Lj6g0019637, Lj6g0019655

Identifier: 18.4.1.24.2
Parent bin: Protein modification > phosphorylation > TKL protein kinase superfamily > G-Lectin protein kinase families
